Methylglyoxal degradation in Arthrobotrys flagrans

Class: Secondary metabolite metabolism. Proteins placed by automatic annotation (unreviewed entries).

Sub-pathway: (R)-lactate from methylglyoxal
Step 2 of 2: hydroxyacylglutathione hydrolase (EC 3.1.2.6). Genes: DFL_004773 (A0A437A5I4)
  an S-(2-hydroxyacyl)glutathione + H2O = a 2-hydroxy carboxylate + glutathione + H(+) [RHEA:21864]

Not placed at a step:
Other members. Genes: DFL_004663 (A0A437A5B3)
